L-threonine biosynthesis in Peribacillus loiseleuriae

Class: Amino-acid biosynthesis. Proteins placed by automatic annotation (unreviewed entries).

Sub-pathway: L-threonine from L-aspartate
Step 1 of 5: aspartate kinase (EC 2.7.2.4). Genes: AC625_02295 (A0A0K9GPC2), AC625_08020 (A0A0K9GTC0), AC625_17810 (A0A0K9GX00)
  L-aspartate + ATP = 4-phospho-L-aspartate + ADP [RHEA:23776]
Step 2 of 5: aspartate-semialdehyde dehydrogenase (EC 1.2.1.11). Genes: asd (AC625_08015, A0A0K9GSB1)
  L-aspartate 4-semialdehyde + phosphate + NADP(+) = 4-phospho-L-aspartate + NADPH + H(+) [RHEA:24284]
Step 3 of 5: homoserine dehydrogenase (EC 1.1.1.3). Genes: AC625_20965 (A0A0K9GY91)
  L-homoserine + NADP(+) = L-aspartate 4-semialdehyde + NADPH + H(+) [RHEA:15761]
Step 4 of 5: homoserine kinase (EC 2.7.1.39). Genes: thrB (AC625_20955, A0A0K9GZI9)
  L-homoserine + ATP = O-phospho-L-homoserine + ADP + H(+) [RHEA:13985]
Step 5 of 5: threonine synthase (EC 4.2.3.1). Genes: AC625_20960 (A0A0K9GYE8)
  O-phospho-L-homoserine + H2O = L-threonine + phosphate [RHEA:10840]
